MapMan bin: Cell wall > sporopollenin > exine wall formation > NEF1 exine patterning factor
Species: Ostreococcus lucimarinus
Database: MapMan bin assignment (Mercator4 X4, Ensembl Plants 39)
Identifier: 21.8.3.2
Parent bin: Cell wall > sporopollenin > exine wall formation

Genes assigned to this bin (2):
- OSTLU_19264 (predicted protein)
- OSTLU_17845 (predicted protein)
